Serine biosynthesis in Spongiibacter IMCC21906

Genome GCF_001010805.1 (Gammaproteobacteria); 4 of 4 orthologous groups present.

- SerA, Phosphoglycerate dehydrogenase (COG0111; EC 1.1.1.95): IMCC21906_RS00765 (WP_197085929.1, 298 aa), IMCC21906_RS03785 (WP_047011064.1, 408 aa), IMCC21906_RS10535 (WP_047012133.1, 390 aa), IMCC21906_RS10805 (WP_047012174.1, 382 aa)
  (2R)-3-phosphoglycerate + NAD(+) = 3-phosphooxypyruvate + NADH + H(+)
- SerC, Phosphoserine aminotransferase (COG1932; EC 2.6.1.52): IMCC21906_RS11835 (WP_047012342.1, 359 aa)
  (1) O-phospho-L-serine + 2-oxoglutarate = 3-phosphooxypyruvate + L-glutamate. (2) 4-(phosphooxy)-L-threonine + 2-oxoglutarate = (R)-3-hydroxy-2-oxo-4-phosphooxybutanoate + L-glutamate
- SerB, Phosphoserine phosphatase (COG0560; EC 3.1.3.3): IMCC21906_RS03865 (WP_047013113.1, 217 aa), IMCC21906_RS04890 (WP_047013144.1, 478 aa), IMCC21906_RS06855 (WP_052763417.1, 484 aa), IMCC21906_RS09760 (WP_047012012.1, 205 aa), IMCC21906_RS15010 (WP_047012839.1, 486 aa), IMCC21906_RS15265 (WP_047012878.1, 403 aa)
  (1) O-phospho-L-serine + H2O = L-serine + phosphate. (2) O-phospho-D-serine + H2O = D-serine + phosphate
- GlyA, Glycine/serine hydroxymethyltransferase (COG0112; EC 2.1.2.1): IMCC21906_RS03440 (WP_047011002.1, 420 aa)
  (6R)-5,10-methylene-5,6,7,8-tetrahydrofolate + glycine + H2O = (6S)-5,6,7,8-tetrahydrofolate + L-serine
